# Two-component system - Renibacterium salmoninarum
KEGG pathway rsa02020
Organism: Renibacterium salmoninarum (Prokaryotes > Bacteria > Actinomycetota > Renibacterium)
The steps and any description are KEGG's general ones. This genome's genes are matched to them by orthology.
Class: Environmental Information Processing > Signal transduction

Interactions and regulation (reference wiring, genes placed by orthology)
Key: -> activation, -| inhibition, => induced expression, =| repressed expression, --- binding, -+- dissociation, ..> indirect effect, -/- lost interaction, ... state change.
Orthophosphate is linked to RSal33209_0192 [phoR] (relation type not given)
Orthophosphate is linked to senX3 (relation type not given)
senX3 -> regX3 (phosphorylation)
regX3 => RSal33209_3176 [pstS]; senX3
Potassium cation -> kdpD
kdpD -> kdpE (phosphorylation)
kdpE => RSal33209_0910 [kdpA]/RSal33209_0912 [kdpA]/RSal33209_0911 [kdpA]; RSal33209_0914 [kdpB]/RSal33209_0913 [kdpB]; RSal33209_0915 [kdpC]
RSal33209_0379 [desK]/RSal33209_2913 [desK] -> RSal33209_2912 [desR]/RSal33209_0380 [desR] (phosphorylation)
mtrB -> mtrA (phosphorylation)
mtrA => dnaA

Genes
RSal33209_0192: two component system histidine kinase [K07636; EC 2.7.13.3]
senX3 (RSal33209_0406): sensor-like histidine kinase [K07768; EC 2.7.13.3]
regX3 (RSal33209_0407): two-component response regulator [K07776]
RSal33209_3176: phosphate-binding protein [K02040]
kdpD (RSal33209_0916): sensor protein [K07646; EC 2.7.13.3]
kdpE (RSal33209_0917): two-component response regulator [K07667]
RSal33209_0910: potassium-transporting ATPase A chain [K01546]
RSal33209_0912: potassium-transporting ATPase A chain [K01546]
RSal33209_0911: potassium-transporting ATPase A chain [K01546]
RSal33209_0914: potassium-transporting ATPase B chain [K01547; EC 7.2.2.6]
RSal33209_0913: potassium-transporting ATPase B chain [K01547; EC 7.2.2.6]
RSal33209_0915: potassium-transporting ATPase C chain [K01548]
RSal33209_2244: heme O monooxygenase [K02259; EC 1.17.99.9]
RSal33209_1267: trypsin-like serine protease [K08372; EC 3.4.21.-]
mtrB (RSal33209_1641): two component system histidine kinase [K07654; EC 2.7.13.3]
mtrA (RSal33209_1642): two-component response regulator [K07670]
dnaA (RSal33209_0001): chromosomal replication initiator protein [K02313]
RSal33209_1733: D-alanyl-D-alanine metallocarboxypeptidase [K07260; EC 3.4.17.14]
RSal33209_0714: D-alanyl-D-alanine metallocarboxypeptidase [K07260; EC 3.4.17.14]
vanW (RSal33209_2415): vancomycin B-type resistance protein [K18346]
RSal33209_1896: hypothetical membrane protein [K18353]
RSal33209_0935: citrate lyase beta chain [K01644; EC 4.1.3.34]
RSal33209_0556: citrate lyase beta chain [K01644; EC 4.1.3.34]
RSal33209_2445: NADP-dependent malic enzyme [K00027; EC 1.1.1.38]
RSal33209_0379: two component system histidine kinase [K07778; EC 2.7.13.3]
RSal33209_2913: two component system histidine kinase [K07778; EC 2.7.13.3]
RSal33209_2912: two-component response regulator [K07693]
RSal33209_0380: two-component response regulator [K07693]
cpaF (RSal33209_1347): type II secretion system protein E [K02283; EC 7.4.2.8]
RSal33209_2755: type II secretion system protein E [K02283; EC 7.4.2.8]
tadB (RSal33209_1349): type II secretion system protein [K12510]
RSal33209_2753: hypothetical protein [K12510]
RSal33209_1350: tyrosine phenol-lyase [K12511]
RSal33209_1351: tyrosine phenol-lyase [K12511]
RSal33209_1072: nitrogen regulatory protein P-II [K04751]
RSal33209_0601: glutamine synthetase [K01915; EC 6.3.1.2]
RSal33209_2447: glutamine synthetase [K01915; EC 6.3.1.2]
RSal33209_2463: glutamine synthetase [K01915; EC 6.3.1.2]
RSal33209_2922: short-chain fatty acids transporter [K02106]
RSal33209_3441: 3-ketoacyl-CoA thiolase [K00626; EC 2.3.1.9]
RSal33209_2109: acetyl-CoA acetyltransferase [K00626; EC 2.3.1.9]
RSal33209_2196: acetyl-CoA acetyltransferase [K00626; EC 2.3.1.9]
RSal33209_2072: 3-ketoacyl-CoA thiolase [K00626; EC 2.3.1.9]
RSal33209_2597: C4-dicarboxylate transport protein [K11103]
RSal33209_2791: transcription regulator, crp family [K10914]
RSal33209_2420: cytochrome d ubiquinol oxidase subunit I [K00425; EC 7.1.1.7]
RSal33209_2419: cytochrome d ubiquinol oxidase subunit II [K00426; EC 7.1.1.7]
RSal33209_1026: low molecular weight phosphotyrosine protein phosphatase [K25307; EC 3.1.3.48]
